Organism: Capsicum annuum
Source: MapMan bin assignment (PLAZA 5.0)

Genes assigned to this bin (1):
- CAN.G1034.54

MapMan bin: RNA biosynthesis > RNA polymerase II-dependent transcription > transcription initiation > TFIIh basal transcription factor complex > CAK kinase module > cyclin component
Identifier: 15.3.3.5.2.1
Parent bin: RNA biosynthesis > RNA polymerase II-dependent transcription > transcription initiation > TFIIh basal transcription factor complex > CAK kinase module
